Spock1
Organism: Rattus norvegicus (translated from human by orthology)
Identifier: A0A8I6A6U2

Regulation collected from pathway and interaction resources:
1. A0A0G2JSI8 regulates transcription of Spock1 [ARACNe-GTEx, HTRIdb, ReMap, DoRothEA confidence C; PMID 20610535]
2. Foxp3 regulates transcription of Spock1 [HTRIdb; PMID 20554955]